L-histidine degradation into L-glutamate in Loxia curvirostra

Class: Amino-acid degradation. Proteins placed by automatic annotation (unreviewed entries).

Sub-pathway: N-formimidoyl-L-glutamate from L-histidine
Step 3 of 3: imidazolonepropionase (EC 3.5.2.7). Genes: Amdhd1 (LOXCUR_R04277, A0A7K7J6H8)
  4-imidazolone-5-propanoate + H2O = N-formimidoyl-L-glutamate [RHEA:23660]
